Nucleotide Metabolism in Acidithiobacillus ferrooxidans ATCC 23270
Subsystem of EMBL GEMs Acidithiobacillus ferrooxidans ATCC 23270, a genome-scale metabolic model of Acidithiobacillus ferrooxidans ATCC 23270. It holds 3 reactions and 3 genes.
The model file names no subsystems; reactions are grouped by the subsystem or pathway that their identifiers have in BiGG, VMH, KEGG or MetaCyc, so a group may be only a fragment of its pathway.

1. Adenylate kinase (Inorganic triphosphate) (ADK2), EC 2.7.4.3
   AMP + Inorganic triphosphate <-> ADP + Diphosphate  (cytosol)
   Genes: WP_012536097.1

2. CTP synthase  NH3 (CTPS1), EC 6.3.4.2
   ATP + Ammonium + UTP -> ADP + CTP + 2 H+ + Phosphate  (cytosol)
   Genes: AFE_RS03965 [WP_012536390_1]

3. 5-Methylcytosine aminohydrolase (MCSNAH), EC 3.5.4.1
   H+ + H2O + 5-Methylcytosine <-> Ammonium + Thymine  (cytosol)
   Genes: WP_012536323.1